Organism: Shewanella fodinae. Proteins placed by automatic annotation (unreviewed entries).

Sub-pathway: D-glyceraldehyde 3-phosphate and acetaldehyde from 2-deoxy-alpha-D-ribose 1-phosphate
Step 2 of 2: deoxyribose-phosphate aldolase (EC 4.1.2.4). Genes: deoC (EDC91_12346, A0A4R2F6L6)
  2-deoxy-D-ribose 5-phosphate = D-glyceraldehyde 3-phosphate + acetaldehyde [RHEA:12821]

Pathway: 2-deoxy-D-ribose 1-phosphate degradation (carbohydrate degradation) in Shewanella fodinae.
